One subsystem of EMBL GEMs Ruegeria pomeroyi DSS 3, a genome-scale metabolic model of Ruegeria pomeroyi DSS 3: 135 reactions and 121 genes.
The model file names no subsystems; reactions are grouped by the subsystem or pathway that their identifiers have in BiGG, VMH, KEGG or MetaCyc, so a group may be only a fragment of its pathway.

reaction | equation | compartment | EC | gene rule | PMID
4-amino-4-deoxychorismate synthase | Chorismate + L-Glutamine => 4-amino-4-deoxychorismate + L-Glutamate | cytosol | 2.6.1.85 | WP_011046673.1 | -
4-aminobenzoate synthase | 4-amino-4-deoxychorismate => 4-Aminobenzoate + H+ + Pyruvate | cytosol | 4.1.3.38 | WP_011046673.1 or WP_011047990.1 | -
Dihydropteroate synthase | 4-Aminobenzoate + 6-hydroxymethyl-dihydropterin pyrophosphate => Dihydropteroate + Diphosphate | cytosol | 2.5.1.15 | WP_044028067.1 | -
Dihydrofolate synthase | ATP + Dihydropteroate + L-Glutamate => ADP + 7,8-Dihydrofolate + H+ + Phosphate | cytosol | 6.3.2.17 | WP_011049490.1 or WP_044028067.1 | -
Dihydrofolate reductase | 7,8-Dihydrofolate + H+ + NADPH <=> NADP+ + 5,6,7,8-Tetrahydrofolate | cytosol | 1.5.1.3 | - | -
1-deoxy-D-xylulose 5-phosphate synthase | Glyceraldehyde 3-phosphate + H+ + Pyruvate => CO2 + 1-deoxy-D-xylulose 5-phosphate | cytosol | 2.2.1.7 | WP_011046009.1 | -
1-deoxy-D-xylulose reductoisomerase | 1-deoxy-D-xylulose 5-phosphate + H+ + NADPH => 2-C-methyl-D-erythritol 4-phosphate + NADP+ | cytosol | 1.1.1.267 | WP_044029180.1 | -
2-C-methyl-D-erythritol 4-phosphate cytidylyltransferase | 2-C-methyl-D-erythritol 4-phosphate + CTP + H+ => 4-(cytidine 5'-diphospho)-2-C-methyl-D-erythritol + Diphosphate | cytosol | 2.7.7.60 | - | -
4-(cytidine 5'-diphospho)-2-C-methyl-D-erythritol kinase | 4-(cytidine 5'-diphospho)-2-C-methyl-D-erythritol + ATP => 2-phospho-4-(cytidine 5'-diphospho)-2-C-methyl-D-erythritol + ADP + H+ | cytosol | 2.7.1.148 | WP_011046079.1 | -
2-C-methyl-D-erythritol 2,4-cyclodiphosphate synthase | 2-phospho-4-(cytidine 5'-diphospho)-2-C-methyl-D-erythritol => 2-C-methyl-D-erythritol 2,4-cyclodiphosphate + CMP | cytosol | 4.6.1.12 | WP_044028284.1 | -
2C-methyl-D-erythritol 2,4 cyclodiphosphate dehydratase | 2-C-methyl-D-erythritol 2,4-cyclodiphosphate + NADH => 1-hydroxy-2-methyl-2-(E)-butenyl 4-diphosphate + H2O + NAD+ | cytosol | - | WP_011048299.1 | -
1-hydroxy-2-methyl-2-(E)-butenyl 4-diphosphate reductase (dmpp) | H+ + 1-hydroxy-2-methyl-2-(E)-butenyl 4-diphosphate + NADH => Dimethylallyl diphosphate + H2O + NAD+ | cytosol | 1.17.1.2 | WP_011046551.1 or WP_011048897.1 | -
Dimethylallyltranstransferase | Dimethylallyl diphosphate + Isopentenyl diphosphate => Geranyl diphosphate + Diphosphate | cytosol | 2.5.1.1 | WP_011046010.1 or WP_011046080.1 | -
Geranyltranstransferase | Geranyl diphosphate + Isopentenyl diphosphate => Farnesyl diphosphate + Diphosphate | cytosol | 2.5.1.10 | WP_011046010.1 or WP_011046080.1 | -
Heme O synthase | Farnesyl diphosphate + H2O + Protoheme => Heme O + Diphosphate | cytosol | 2.5.1.- | WP_011048768.1 | -
Octaprenyl pyrophosphate synthase | Farnesyl diphosphate + 5 Isopentenyl diphosphate => All-trans-Octaprenyl diphosphate + 5 Diphosphate | cytosol | 2.5.1.90 | WP_011046080.1 | -
1,4-dihydroxy-2-naphthoate octaprenyltransferase | 1,4-Dihydroxy-2-naphthoate + All-trans-Octaprenyl diphosphate => 2-Demethylmenaquinone 8 + CO2 + H+ + Diphosphate | cytosol | - | - | -
S-adenosylmethione:2-demethylmenaquinone methyltransferase | 2-Demethylmenaquinone 8 + S-Adenosyl-L-methionine => S-Adenosyl-L-homocysteine + H+ + Menaquinone 8 | cytosol | - | WP_044027772.1 | -
L-aspartate oxidase | L-Aspartate + Menaquinone 8 => H+ + Iminoaspartate + Menaquinol 8 | cytosol | - | WP_011048934.1 | -
Quinolinate synthase | Dihydroxyacetone phosphate + Iminoaspartate => 2 H2O + Phosphate + Quinolinate | cytosol | 2.5.1.72 | WP_011048933.1 | -
Nicotinate-nucleotide diphosphorylase (carboxylating) | 2 H+ + 5-Phospho-alpha-D-ribose 1-diphosphate + Quinolinate => CO2 + Nicotinate D-ribonucleotide + Diphosphate | cytosol | 2.4.2.19 | WP_030003255.1 | -
Undecaprenyl diphosphate synthase | Farnesyl diphosphate + 8 Isopentenyl diphosphate => 8 Diphosphate + Undecaprenyl diphosphate | cytosol | 2.5.1, 2.5.1.31, 2.5.1. | WP_011047400.1 | -
Isopentenyl-diphosphate D-isomerase | Isopentenyl diphosphate <=> Dimethylallyl diphosphate | cytosol | 5.3.3.2 | WP_011045902.1 | -
1-hydroxy-2-methyl-2-(E)-butenyl 4-diphosphate reductase (ipdp) | H+ + 1-hydroxy-2-methyl-2-(E)-butenyl 4-diphosphate + NADH => H2O + Isopentenyl diphosphate + NAD+ | cytosol | 1.17.1.2 | WP_011046551.1 or WP_011048897.1 | -
Pyridoxine 5'-phosphate synthase | 1-deoxy-D-xylulose 5-phosphate + NAD+ + O-Phospho-4-hydroxy-L-threonine => CO2 + H+ + 2 H2O + NADH + Pyridoxine 5'-phosphate + Phosphate | cytosol | - | WP_011242025.1 or (WP_011048166.1 and WP_011048891.1) | -
Pyridoxine 5'-phosphate oxidase | O2 + Pyridoxine 5'-phosphate => Hydrogen peroxide + Pyridoxal 5'-phosphate | cytosol | 1.4.3.5 | WP_030003218.1 | -
D-alanine transaminase | D-Alanine + Pyridoxal 5'-phosphate => Pyridoxamine 5'-phosphate + Pyruvate | cytosol | - | WP_011047309.1 | -
Hypothetical enyme | H2O + Pyridoxamine 5'-phosphate => Phosphate + Pyridoxamine | cytosol | 3.1.3.74 | - | -
Pyridoxamine 5'-phosphate oxidase | H2O + O2 + Pyridoxamine 5'-phosphate => Hydrogen peroxide + Ammonium + Pyridoxal 5'-phosphate | cytosol | 1.4.3.5 | WP_030003218.1 | -
Alanine transaminase | L-Alanine + Pyridoxal 5'-phosphate => Pyridoxamine 5'-phosphate + Pyruvate | cytosol | - | WP_011047309.1 | -
Gamma-glutamylcysteine synthetase | ATP + L-Cysteine + L-Glutamate => ADP + Gamma-L-Glutamyl-L-cysteine + H+ + Phosphate | cytosol | 6.3.2.2 | - | -
Glutathione synthetase | ATP + Gamma-L-Glutamyl-L-cysteine + Glycine => ADP + Reduced glutathione + H+ + Phosphate | cytosol | 6.3.2.3 | WP_011046162.1 | -
Formaldehyde glutathione ligase (spontaneous) | Formaldehyde + Reduced glutathione <=> Hydroxymethylglutathione | cytosol | 4.4.1.22 | none (spontaneous) | -
Formaldehyde dehydrogenase | Hydroxymethylglutathione + NAD+ <=> S-Formylglutathione + H+ + NADH | cytosol | 1.1.1, 1.1.1.284 | WP_011049521.1 or WP_011242051.1 | -
S-Formylglutathione hydralase | S-Formylglutathione + H2O => Formate + Reduced glutathione + H+ | cytosol | 3.1.2.12 | WP_044029417.1 | -
Glutathione oxidoreductase | Oxidized glutathione + H+ + NADPH <=> 2 Reduced glutathione + NADP+ | cytosol | 1.8.1.7 | WP_011047067.1 | -
Glutamyl-tRNA synthetase | ATP + L-Glutamate + TRNA (Glu) => AMP + L-Glutamyl-tRNA(Glu) + Diphosphate | cytosol | 6.1.1.24 | WP_011047879.1 or WP_044028940.1 | -
Glutamyl-tRNA reductase | L-Glutamyl-tRNA(Glu) + H+ + NADPH => L-Glutamate 1-semialdehyde + NADP+ + TRNA (Glu) | cytosol | 1.2.1.70 | - | -
Glutamate-1-semialdehyde aminotransferase | L-Glutamate 1-semialdehyde <=> 5-Amino-4-oxopentanoate | cytosol | 5.4.3.8 | WP_011047334.1 or WP_011242089.1 | -
Porphobilinogen synthase | 2 5-Amino-4-oxopentanoate => H+ + 2 H2O + Porphobilinogen | cytosol | 4.2.1.24 | WP_011047802.1 | -
Hydroxymethylbilane synthase | H2O + 4 Porphobilinogen => Hydroxymethylbilane + 4 Ammonium | cytosol | 4.3.1.8 | WP_011049329.1 | -
Uroporphyrinogen-III synthase | Hydroxymethylbilane => H2O + Uroporphyrinogen III | cytosol | 4.2.1.75 | WP_011048573.1 | -
Uroporphyrinogen methyltransferase | 2 S-Adenosyl-L-methionine + Uroporphyrinogen III => 2 S-Adenosyl-L-homocysteine + Dihydrosirohydrochlorin + H+ | cytosol | 2.1.1.107 | WP_011048334.1 or WP_011048573.1 or WP_011242000.1 | -
Sirohydrochlorin dehydrogenase (NAD) | Dihydrosirohydrochlorin + NAD+ => H+ + NADH + Sirohydrochlorin | cytosol | 1.3.1.76 | WP_011048334.1 or WP_011242000.1 | -
Sirohydrochlorin ferrochelatase | Fe2+ + Sirohydrochlorin => 3 H+ + Siroheme | cytosol | 4.99.1.4 | WP_011048334.1 or WP_011242000.1 | -
Uroporphyrinogen decarboxylase (uroporphyrinogen III) | 4 H+ + Uroporphyrinogen III => 4 CO2 + Coproporphyrinogen III | cytosol | 4.1.1.37 | WP_011049328.1 | -
Coproporphyrinogen oxidase (O2 required) | Coproporphyrinogen III + 2 H+ + O2 => 2 CO2 + 2 H2O + Protoporphyrinogen IX | cytosol | 1.3.3.3 | WP_011049333.1 | -
Protoporphyrinogen oxidase (aerobic) | 1.5 O2 + Protoporphyrinogen IX => 3 H2O + Protoporphyrin | cytosol | 1.3.3.4 | WP_011047219.1 or WP_011048169.1 or WP_044029424.1 | -
Ferrochelatase | Fe2+ + Protoporphyrin => 2 H+ + Protoheme | cytosol | 4.99.1.1 | WP_044027749.1 | -
Oxygen Independent coproporphyrinogen-III oxidase | 2 S-Adenosyl-L-methionine + Coproporphyrinogen III => 2 CO2 + 2 5'-Deoxyadenosine + 2 L-Methionine + Protoporphyrinogen IX | cytosol | 1.3.99.22 | WP_011045778.1 or WP_011049212.1 | -
5'-deoxyadenosine nuclosidase | 5'-Deoxyadenosine + H2O => 5'-deoxyribose + Adenine | cytosol | - | - | -
O-Phospho-4-hydroxy-L-threonine:2-oxoglutarate aminotransferase | L-Glutamate + 2-Oxo-3-hydroxy-4-phosphobutanoate <=> 2-Oxoglutarate + O-Phospho-4-hydroxy-L-threonine | cytosol | 2.6.1.52 | - | -
4-Hydroxy-L-threonine synthase | H2O + O-Phospho-4-hydroxy-L-threonine => 4-Hydroxy-L-threonine + Phosphate | cytosol | 4.2.3.1 | WP_011048764.1 | -
4-Hydroxy-L-threonine kinase | 4-Hydroxy-L-threonine + ATP => ADP + H+ + O-Phospho-4-hydroxy-L-threonine | cytosol | 2.7.1 | - | -
S-adenosylmethione:2-demthylmenaquinole methyltransferase (menaquinone 8) | 2-Demethylmenaquinol 8 + S-Adenosyl-L-methionine => S-Adenosyl-L-homocysteine + H+ + Menaquinol 8 | cytosol | 2.1.1.163 | WP_011049174.1 or WP_044027772.1 | -
Aspartate 1-decarboxylase | L-Aspartate + H+ => Beta-Alanine + CO2 | cytosol | 4.1.1.15 | WP_011049365.1 | -
Pantothenate synthase | Beta-Alanine + ATP + (R)-Pantoate => AMP + H+ + (R)-Pantothenate + Diphosphate | cytosol | 6.3.2.1 | WP_011045876.1 | -
Pantothenate kinase | ATP + (R)-Pantothenate => D-4'-Phosphopantothenate + ADP + H+ | cytosol | 2.7.1.33 | WP_011048460.1 | -
Phosphopantothenate-cysteine ligase | D-4'-Phosphopantothenate + CTP + L-Cysteine => N-((R)-4-Phosphopantothenoyl)-L-cysteine + CMP + H+ + Diphosphate | cytosol | 6.3.2.5 | WP_011046169.1 | -
Phosphopantothenoylcysteine decarboxylase | N-((R)-4-Phosphopantothenoyl)-L-cysteine + H+ => CO2 + Pantetheine 4'-phosphate | cytosol | 4.1.1.36 | WP_011046169.1 | -
Pantetheine-phosphate adenylyltransferase | ATP + H+ + Pantetheine 4'-phosphate => Dephospho-CoA + Diphosphate | cytosol | 2.7.7.3 | WP_011047922.1 | -
Dephospho-CoA kinase | ATP + Dephospho-CoA => ADP + CoA + H+ | cytosol | 2.7.1.24 | WP_011049561.1 | -
L-aspartate oxidase | L-Aspartate + Ubiquinone-8 => H+ + Iminoaspartate + Ubiquinol-8 | cytosol | - | WP_011048934.1 | -
L-aspartate oxidase | L-Aspartate + Fumarate => H+ + Iminoaspartate + Succinate | cytosol | 1.5.99 | WP_011048934.1 | -
L-aspartate oxidase | L-Aspartate + O2 => H+ + Hydrogen peroxide + Iminoaspartate | cytosol | 1.4.3.16 | WP_011048934.1 | -
Biotin synthase (ala-L producing) | L-Cysteine + Dethiobiotin => L-Alanine + Biotin + 2 H+ | cytosol | - | WP_011049021.1 | -
Biotin synthase | Dethiobiotin + 2 Sulfur <=> Biotin + Hydrogen sulfide | cytosol | 2.8.1.6 | - | -
Biotin synthase | S-Adenosyl-L-methionine + Dethiobiotin + Sulfur => Biotin + 5'-Deoxyadenosine + H+ + L-Methionine | cytosol | 2.8.1.6 | WP_011049021.1 | -
Cyclic pyranopterin monophosphate synthase | GTP + H2O => Cyclic pyranopterin monophosphate + Diphosphate | cytosol | 4.1.99.18 | WP_011047875.1 and WP_011048499.1 | -
Molybdopterin synthase | Cyclic pyranopterin monophosphate + Cu2+ + 2 MoaD Protein with thiocarboxylate => 5 H+ + 2 MoaD Protein with carboxylate + Molybdopterin | cytosol | - | WP_011049312.1 and WP_011049313.1 | -
Molybdopterin synthase sulfurylase | ATP + H+ + MoaD Protein with carboxylate => MoaD Protein with bound AMP + Diphosphate | cytosol | - | - | -
MoaD sulfuration (nadh, assumed) | IscS with bound sulfur + MoaD Protein with bound AMP + NADH => AMP + IscS sulfur acceptor protein + MoaD Protein with thiocarboxylate + NAD+ | cytosol | - | - | -
ISC Cysteine desulfuration | L-Cysteine + IscS sulfur acceptor protein => L-Alanine + IscS with bound sulfur | cytosol | - | WP_044029217.1 | -
Molybdopterin adenylyltransferase | ATP + H+ + Molybdopterin => Adenylated molybdopterin + Diphosphate | cytosol | 2.7.7.75 | WP_011046052.1 | -
Bis-molybdenum cofactor synthase | Molybdenum cofactor + Adenylated molybdopterin => AMP + Bis-molybdenum cofactor + Cu2+ | cytosol | - | WP_011046071.1 or WP_011047876.1 | -
Bis-molybdopterin guanine dinucleotide synthase (single GDP) | Bis-molybdenum cofactor + GTP + H+ => Bis-molybdopterin mono-guanine dinucleotide + Diphosphate | cytosol | - | WP_011046068.1 or WP_011046069.1 or WP_044027802.1 or (WP_011046068.1 and WP_011046069.1) | -
Bis-molybdopterin guanine dinucleotide synthase | Bis-molybdopterin mono-guanine dinucleotide + GTP + H+ => Bis-molybdopterin guanine dinucleotide + Diphosphate | cytosol | - | WP_011046068.1 or WP_011046069.1 or WP_044027802.1 or (WP_011046068.1 and WP_011046069.1) | -
Molybdenum cofactor synthase | 2 H+ + Molybdate + Adenylated molybdopterin => AMP + Cu2+ + H2O + Molybdenum cofactor | cytosol | - | WP_011046071.1 or WP_011047876.1 | -
3,4-Dihydroxy-2-butanone-4-phosphate synthase | D-Ribulose 5-phosphate => 3,4-dihydroxy-2-butanone 4-phosphate + Formate + H+ | cytosol | 4.1.99.12 | WP_011047495.1 or WP_011049110.1 | -
Riboflavin synthase | 4-(1-D-Ribitylamino)-5-aminouracil + 3,4-dihydroxy-2-butanone 4-phosphate => 6,7-Dimethyl-8-(1-D-ribityl)lumazine + 2 H2O + Phosphate | cytosol | 2.5.1.78 | - | -
Riboflavin synthase | 2 6,7-Dimethyl-8-(1-D-ribityl)lumazine => 4-(1-D-Ribitylamino)-5-aminouracil + Riboflavin | cytosol | 2.5.1.9 | WP_011047493.1 or WP_011047496.1 | -
Riboflavin kinase | ATP + Riboflavin => ADP + FMN + H+ | cytosol | 2.7.1.26 | WP_011048844.1 or WP_011049441.1 | -
FMN adenylyltransferase | ATP + FMN + H+ => FAD + Diphosphate | cytosol | 2.7.7.2 | WP_011048844.1 | -
FMN reductase | FMN + H+ + NADH => Reduced FMN + NAD+ | cytosol | 1.5.1.42 | WP_011048317.1 or WP_011049253.1 | -
FMN reductase | FMN + H+ + NADPH => Reduced FMN + NADP+ | cytosol | 1.5.1.39 | WP_011049253.1 | -
1,4-dihydroxy-2-napthoyl-CoA synthase | H+ + O-Succinylbenzoyl-CoA => 1,4-dihydroxy-2-napthoyl-CoA + H2O | cytosol | - | - | -
1,4-dihydroxy-2-napthoyl-CoA thioesterase | 1,4-dihydroxy-2-napthoyl-CoA + H2O => CoA + 1,4-Dihydroxy-2-naphthoate + H+ | cytosol | - | WP_011048803.1 | -
Erythrose 4-phosphate dehydrogenase | D-Erythrose 4-phosphate + H2O + NAD+ <=> 4-Phospho-D-erythronate + 2 H+ + NADH | cytosol | 1.2.1.72 | WP_011046451.1 | -
Erythronate 4-phosphate (4per) dehydrogenase | 4-Phospho-D-erythronate + NAD+ <=> H+ + NADH + 2-Oxo-3-hydroxy-4-phosphobutanoate | cytosol | 1.1.1.290 | WP_011049038.1 | -
GDP diphosphokinase | ATP + GDP => AMP + H+ + Guanosine 3',5'-bis(diphosphate) | cytosol | 2.7.6.5 | WP_030003253.1 | -
Guanosine-3',5'-bis(diphosphate) 3'-diphosphatase | H2O + Guanosine 3',5'-bis(diphosphate) => GDP + Diphosphate | cytosol | 3.1.7.2 | WP_030003253.1 | -
GTP cyclohydrolase I | GTP + H2O => 2-Amino-4-hydroxy-6-(erythro-1,2,3-trihydroxypropyl)dihydropteridine triphosphate + Formate + H+ | cytosol | 3.5.4.16 | WP_011047090.1 or WP_011049432.1 | -
Dihydroneopterin triphosphate pyrophosphatase | 2-Amino-4-hydroxy-6-(erythro-1,2,3-trihydroxypropyl)dihydropteridine triphosphate + H2O => Dihydroneopterin monophosphate + H+ + Diphosphate | cytosol | 3.6.1.67 | WP_011045833.1 or WP_011045880.1 or WP_011048963.1 or WP_011049200.1 or WP_011049265.1 | -
Dihydroneopterin monophosphate dephosphorylase | Dihydroneopterin monophosphate + H2O => Dihydroneopterin + Phosphate | cytosol | 3.6.1.- | WP_011045880.1 or WP_011049200.1 or WP_011049265.1 | -
Dihydroneopterin aldolase reversible | Dihydroneopterin <=> 6-hydroxymethyl dihydropterin + Glycolaldehyde | cytosol | 4.1.2.25 | WP_011047100.1 or WP_011048818.1 | -
6-hydroxymethyl-dihydropterin pyrophosphokinase | 6-hydroxymethyl dihydropterin + ATP => 6-hydroxymethyl-dihydropterin pyrophosphate + AMP + H+ | cytosol | 2.7.6.3 | WP_011048895.1 | -
GTP cyclohydrolase II (25drapp) | GTP + 3 H2O => 2,5-Diamino-6-(ribosylamino)-4-(3H)-pyrimidinone 5'-phosphate + Formate + 2 H+ + Diphosphate | cytosol | 3.5.4.25 | WP_011047495.1 or WP_011049110.1 | -
Diaminohydroxyphosphoribosylaminopryrimidine deaminase (25drapp) | 2,5-Diamino-6-(ribosylamino)-4-(3H)-pyrimidinone 5'-phosphate + H+ + H2O => 5-Amino-6-(5'-phosphoribosylamino)uracil + Ammonium | cytosol | 3.5.4.26 | WP_044028172.1 | -
5-amino-6-(5-phosphoribosylamino)uracil reductase | 5-Amino-6-(5'-phosphoribosylamino)uracil + H+ + NADPH => 5-Amino-6-(5'-phosphoribitylamino)uracil + NADP+ | cytosol | 1.1.1.193 | WP_044028172.1 | -
Pyrimidine phosphatase | 5-Amino-6-(5'-phosphoribitylamino)uracil + H2O => 4-(1-D-Ribitylamino)-5-aminouracil + Phosphate | cytosol | 3.1.3.- | - | -
GTP diphosphokinase | ATP + GTP => AMP + Guanosine 3'-diphosphate 5'-triphosphate + H+ | cytosol | 2.7.6.5 | WP_030003253.1 | -
Guanosine 3'-diphosphate 5'-triphosphate 3'-diphosphatase | Guanosine 3'-diphosphate 5'-triphosphate + H2O => GTP + Diphosphate | cytosol | 3.1.7.2 | WP_030003253.1 | -
Guanosine-5'-triphosphate,3'-diphosphate diphosphatase | Guanosine 3'-diphosphate 5'-triphosphate + H2O => H+ + Phosphate + Guanosine 3',5'-bis(diphosphate) | cytosol | 3.6.1.40 | WP_011047592.1 | -
Hydroxyethylthiazole kinase | 4-Methyl-5-(2-hydroxyethyl)-thiazole + ATP => 4-Methyl-5-(2-phosphoethyl)-thiazole + ADP + H+ | cytosol | 2.7.1.50 | - | -
Thiamine-phosphate diphosphorylase | 2-Methyl-4-amino-5-hydroxymethylpyrimidine diphosphate + 4-Methyl-5-(2-phosphoethyl)-thiazole + H+ => Diphosphate + Thiamin monophosphate | cytosol | 2.5.1.3 | WP_011045821.1 or WP_011047782.1 | -
Thiamine-phosphate kinase | ATP + Thiamin monophosphate => ADP + Thiamine diphosphate | cytosol | 2.7.4.16 | - | -
Hydroxymethylpyrimidine kinase (ATP) | 4-Amino-5-hydroxymethyl-2-methylpyrimidine + ATP => 4-Amino-2-methyl-5-phosphomethylpyrimidine + ADP + H+ | cytosol | 2.7.1.49 | WP_011045817.1 or WP_011047782.1 | -
Phosphomethylpyrimidine kinase | 4-Amino-2-methyl-5-phosphomethylpyrimidine + ATP => 2-Methyl-4-amino-5-hydroxymethylpyrimidine diphosphate + ADP | cytosol | 2.7.4.7 | WP_011045817.1 or WP_011047782.1 | -
Isochorismate synthase | Chorismate <=> Isochorismate | cytosol | 5.4.4.2 | - | -
Isochorismatase | H2O + Isochorismate => 2,3-Dihydro-2,3-dihydroxybenzoate + Pyruvate | cytosol | 3.3.2.1 | - | -
2,3-dihydro-2,3-dihydroxybenzoate dehydrogenase | 2,3-Dihydro-2,3-dihydroxybenzoate + NAD+ <=> 2,3-Dihydroxybenzoate + H+ + NADH | cytosol | 1.3.1.28 | WP_011048381.1 or WP_044028399.1 | -
2,3-dihydroxybenzoate adenylate synthase | 2,3-Dihydroxybenzoate + ATP + H+ => (2,3-Dihydroxybenzoyl)adenylate + Diphosphate | cytosol | 2.7.7.58 | - | -
Enterochelin synthase | 3 (2,3-Dihydroxybenzoyl)adenylate + 3 L-seryl-AMP => 6 AMP + Enterochelin + 9 H+ | cytosol | - | WP_011046595.1 | -
Lipoyl(octanoyl) transferase | H+ + Octanoyl-ACP (n-C8:0ACP) => Acyl carrier protein + Octanoate (protein bound) | cytosol | - | WP_011047127.1 | -
Lipoate synthase | [4Fe-4S] iron-sulfur cluster + 2 S-Adenosyl-L-methionine + H+ + NAD+ + Octanoate (protein bound) => [2Fe-2S] iron-sulfur cluster + 2 5'-Deoxyadenosine + 2 Fe2+ + Lipoate (protein bound) + 2 L-Methionine + NADH | cytosol | - | WP_011047828.1 | -
Biotin synthase | [2Fe-2S] iron-sulfur cluster + S-Adenosyl-L-methionine + Dethiobiotin => [2Fe-1S] desulfurated iron-sulfur cluster + Biotin + 5'-Deoxyadenosine + H+ + L-Methionine | cytosol | - | WP_011049021.1 | -
SUF [2Fe-2S] regeneration | [2Fe-1S] desulfurated iron-sulfur cluster + ATP + H2O + SufBCD scaffold complex + SufSE with bound sulfur => ADP + 5 H+ + Phosphate + SufBCD with bound [2Fe-2S] cluster + SufSE sulfur acceptor complex | cytosol | - | WP_011047742.1 and WP_011047745.1 and WP_011047746.1 and WP_011047751.1 and WP_011047888.1 | -
SUF [2Fe-2S] Synthesis II | ATP + FADH2 + 2 Fe2+ + H2O + SufBCD with bound [2Fe-2S] cluster + 2 SufSE with bound sulfur => ADP + FAD + 7 H+ + Phosphate + SufBCD with two bound [2Fe-2S] clusters + 2 SufSE sulfur acceptor complex | cytosol | - | - | -
SUF [4Fe-4S] Reduction | FADH2 + 2 H+ + SufBCD with two bound [2Fe-2S] clusters => FAD + SufBCD with bound [4Fe-4S] cluster | cytosol | - | WP_011047745.1 and WP_011047746.1 and WP_011047751.1 | -
SUF [4Fe-4S] Transfer | 4 H+ + SufBCD with bound [4Fe-4S] cluster => [4Fe-4S] iron-sulfur cluster + SufBCD scaffold complex | cytosol | - | WP_011047745.1 and WP_011047746.1 and WP_011047751.1 and WP_044029280.1 | -
SUF Cysteine desulfuration | L-Cysteine + SufSE sulfur acceptor complex => L-Alanine + SufSE with bound sulfur | cytosol | - | WP_011047742.1 and WP_011047888.1 | -
SUF [2Fe-2S] Transfer | 4 H+ + SufBCD with bound [2Fe-2S] cluster => [2Fe-2S] iron-sulfur cluster + SufBCD scaffold complex | cytosol | - | WP_011047745.1 and WP_011047746.1 and WP_011047751.1 and WP_044029280.1 | -
3-methyl-2-oxobutanoate hydroxymethyltransferase | 3-Methyl-2-oxobutanoate + H2O + 5,10-Methylenetetrahydrofolate => 2-Dehydropantoate + 5,6,7,8-Tetrahydrofolate | cytosol | 2.1.2.11 | WP_011045875.1 | -
2-dehydropantoate 2-reductase | 2-Dehydropantoate + H+ + NADPH => NADP+ + (R)-Pantoate | cytosol | 1.1.1.169 | WP_011047104.1 or WP_011047338.1 | -
NAD diphosphatase | H2O + NAD+ => AMP + 2 H+ + NMN | cytosol | 3.6.1.9 | WP_011047415.1 or WP_011049221.1 | -
Nicotinamide-nucleotide adenylyltransferase | ATP + H+ + NMN => NAD+ + Diphosphate | cytosol | 2.7.7.18 | WP_011046055.1 or WP_011046210.1 | -
NAD kinase | ATP + NAD+ => ADP + H+ + NADP+ | cytosol | 2.7.1.23 | WP_011048639.1 | -
NAD synthase (nh3) | ATP + Deamino-NAD+ + Ammonium => AMP + H+ + NAD+ + Diphosphate | cytosol | 6.3.1.5 | WP_011046187.1 | -
Nmn hydrolysis | H2O + NMN => Phosphate + N Ribosylnicotinamide C11H15N2O5 | extracellular space | 3.1.3.5 | WP_011049430.1 | -
Nicotinamidase | H2O + Nicotinamide => Nicotinate + Ammonium | cytosol | 3.5.1.19 | WP_011045866.1 or WP_011049252.1 | -
Nicotinic acid mononucleotide pyrophosphorylase | ATP + H2O + Nicotinate + 5-Phospho-alpha-D-ribose 1-diphosphate => ADP + Nicotinate D-ribonucleotide + Phosphate + Diphosphate | cytosol | 6.3.4.21 | WP_044027757.1 | -
Pyridoxal kinase | ATP + Pyridoxal => ADP + H+ + Pyridoxal 5'-phosphate | cytosol | 2.7.1.35 | - | -
Ribosylnicotinamide kinase | ATP + N Ribosylnicotinamide C11H15N2O5 => ADP + H+ + NMN | cytosol | 2.7.1.22 | WP_011048698.1 | -
(L-seryl)adenylate synthase | ATP + H+ + L-Serine <=> Diphosphate + L-seryl-AMP | cytosol | - | WP_011046596.1 | -
Thiamine kinase | ATP + Thiamin => ADP + H+ + Thiamin monophosphate | cytosol | 2.7.1.89 | WP_011049147.1 | -

Subsystem: Cofactor and Prosthetic Group Biosynthesis